# alpha-Linolenic acid metabolism - Ferroplasma acidarmanus
KEGG pathway fac00592
Organism: Ferroplasma acidarmanus (Prokaryotes > Archaea > Thermoplasmatota > Ferroplasma)
Genes are placed on KEGG's reference pathway by orthology. The organism may not use every step.
Class: Metabolism > Lipid metabolism

Reactions
  3-Oxo-OPC8-CoA => OPC6-CoA. OPC6-CoA + Acetyl-CoA <=> CoA + 3-Oxo-OPC8-CoA (R07891, EC 2.3.1.16). Catalysed by acetyl-CoA acyltransferase: FACI_IFERC01G0326, FACI_IFERC01G1532.
  3-Oxo-OPC6-CoA => OPC4-CoA. OPC4-CoA + Acetyl-CoA <=> CoA + 3-Oxo-OPC6-CoA (R07895, EC 2.3.1.16). Catalysed by acetyl-CoA acyltransferase: FACI_IFERC01G0326, FACI_IFERC01G1532.
  3-Oxo-OPC4-CoA => (+)-7-Isojasmonic acid CoA. (+)-7-Isojasmonic acid CoA + Acetyl-CoA <=> CoA + 3-Oxo-OPC4-CoA (R07899, EC 2.3.1.16). Catalysed by acetyl-CoA acyltransferase: FACI_IFERC01G0326, FACI_IFERC01G1532.
